# Glycine, serine and threonine metabolism - Echinicola marina
KEGG pathway emai00260
Organism: Echinicola marina (Prokaryotes > Bacteria > Bacteroidota > Echinicola)
Projected from a reference pathway through KEGG orthologs, so not all of it need apply to this organism.
Class: Metabolism > Amino acid metabolism

[Threonine biosynthesis, aspartate => homoserine => threonine (module M00018, complete in this genome)]
1. L-Aspartate => 4-Phospho-L-aspartate. ATP + L-Aspartate <=> ADP + 4-Phospho-L-aspartate (R00480, EC 2.7.2.4). Catalysed by aspartate kinase: KZP23_05240; bifunctional aspartokinase / homoserine dehydrogenase 1: thrA (KZP23_10005).
2. 4-Phospho-L-aspartate => L-Aspartate 4-semialdehyde. L-Aspartate 4-semialdehyde + Orthophosphate + NADP+ <=> 4-Phospho-L-aspartate + NADPH + H+ (R02291, EC 1.2.1.11). Catalysed by aspartate-semialdehyde dehydrogenase: KZP23_03830.
3. L-Aspartate 4-semialdehyde <=> L-Homoserine. L-Homoserine + NAD+ <=> L-Aspartate 4-semialdehyde + NADH + H+ (R01773, EC 1.1.1.3). Catalysed by bifunctional aspartokinase / homoserine dehydrogenase 1: thrA. Alternatively: L-Homoserine + NADP+ <=> L-Aspartate 4-semialdehyde + NADPH + H+ (R01775, EC 1.1.1.3). Catalysed by bifunctional aspartokinase / homoserine dehydrogenase 1: thrA.
4. L-Homoserine => O-Phospho-L-homoserine. ATP + L-Homoserine <=> ADP + O-Phospho-L-homoserine (R01771, EC 2.7.1.39). Catalysed by homoserine kinase: KZP23_10010.
5. O-Phospho-L-homoserine => L-Threonine. O-Phospho-L-homoserine + H2O <=> L-Threonine + Orthophosphate (R01466, EC 4.2.3.1). Catalysed by threonine synthase: thrC (KZP23_10015).

[Glycine cleavage system (module M00621, complete in this genome)]
1. Glycine + Lipoylprotein <=> [Protein]-S8-aminomethyldihydrolipoyllysine + CO2 (R03425, EC 1.4.4.2). Catalysed by glycine cleavage system P protein (glycine dehydrogenase): gcvP (KZP23_03945).
2. [Protein]-S8-aminomethyldihydrolipoyllysine + Tetrahydrofolate <=> Dihydrolipoylprotein + 5,10-Methylenetetrahydrofolate + Ammonia (R04125, EC 2.1.2.10). Catalysed by glycine cleavage system T protein (aminomethyltransferase): gcvT (KZP23_00425).
3. Dihydrolipoylprotein => Lipoylprotein. Dihydrolipoylprotein + NAD+ <=> Lipoylprotein + NADH + H+ (R03815, EC 1.8.1.4). Catalysed by dihydrolipoyl dehydrogenase: lpdA (KZP23_04060), lpdA (KZP23_22605).
4. From the substrate of step 2: Glycine + Tetrahydrofolate => Ammonia + 5,10-Methylenetetrahydrofolate. Glycine + Tetrahydrofolate + NAD+ <=> 5,10-Methylenetetrahydrofolate + Ammonia + CO2 + NADH + H+ (R01221, EC 1.4.1.27). Catalysed by glycine cleavage system P protein (glycine dehydrogenase): gcvP; dihydrolipoyl dehydrogenase: lpdA; glycine cleavage system T protein (aminomethyltransferase): gcvT; glycine cleavage system H protein: gcvH (KZP23_21545).

[Serine biosynthesis, glycerate-3P => serine (module M00020, partly present)]
1. 3-Phospho-D-glycerate <=> 3-Phosphonooxypyruvate. 3-Phospho-D-glycerate + NAD+ <=> 3-Phosphonooxypyruvate + NADH + H+ (R01513, EC 1.1.1.95). Catalysed by D-3-phosphoglycerate dehydrogenase / 2-oxoglutarate reductase: KZP23_00840, serA (KZP23_21115).
2. 3-Phosphonooxypyruvate <=> O-Phospho-L-serine. O-Phospho-L-serine + 2-Oxoglutarate <=> 3-Phosphonooxypyruvate + L-Glutamate (R04173, EC 2.6.1.52). Catalysed by phosphoserine aminotransferase: KZP23_09130.
3. O-Phospho-L-serine => L-Serine. Reaction R00582. No gene is listed for this step.

[Further reactions]
- Glycine <=> L-Serine. 5,10-Methylenetetrahydrofolate + Glycine + H2O <=> Tetrahydrofolate + L-Serine (R00945, EC 2.1.2.1). Catalysed by glycine hydroxymethyltransferase: KZP23_05385.
- L-Serine => Pyruvate. L-Serine <=> Pyruvate + Ammonia (R00220, EC 4.3.1.17, 4.3.1.19). Catalysed by L-serine dehydratase: sdaAA (KZP23_03340), sdaAB (KZP23_14325); threonine dehydratase: ilvA (KZP23_18165).
- L-Serine + L-Homocysteine => L-Cystathionine. L-Serine + L-Homocysteine <=> L-Cystathionine + H2O (R01290, EC 4.2.1.22). Catalysed by cystathionine beta-synthase: KZP23_22840.
- L-Threonine <=> Glycine. L-Threonine <=> Glycine + Acetaldehyde (R00751, EC 4.1.2.48). Catalysed by threonine aldolase: KZP23_22580.
- Glycine <=> L-2-Amino-3-oxobutanoic acid. Acetyl-CoA + Glycine <=> CoA + L-2-Amino-3-oxobutanoic acid (R00371, EC 2.3.1.29). Catalysed by glycine C-acetyltransferase: kbl (KZP23_00680), KZP23_21175.
- Glycine <=> L-Allothreonine. L-Allothreonine <=> Glycine + Acetaldehyde (R06171, EC 4.1.2.48). Catalysed by threonine aldolase: KZP23_22580.
- L-Allothreonine => L-2-Amino-3-oxobutanoic acid. L-Allothreonine + NADP+ <=> L-2-Amino-3-oxobutanoic acid + NADPH + H+ (R10851, EC 1.1.1.381). Catalysed by 3-hydroxy acid dehydrogenase / malonic semialdehyde reductase: KZP23_09085.
- L-Threonine => 2-Oxobutanoate. L-Threonine <=> 2-Oxobutanoate + Ammonia (R00996, EC 4.3.1.19). Catalysed by threonine dehydratase: ilvA.
- L-Serine => L-Cysteine. L-Serine + Hydrogen sulfide <=> L-Cysteine + H2O (R00891, EC 4.2.1.22). Catalysed by cystathionine beta-synthase: KZP23_22840.
- L-Serine => Phosphatidylserine. CDP-diacylglycerol + L-Serine <=> CMP + Phosphatidylserine (R01800, EC 2.7.8.8). Catalysed by CDP-diacylglycerol---serine O-phosphatidyltransferase: pssA (KZP23_14290).
- L-Serine => L-Tryptophan. L-Serine + Indoleglycerol phosphate <=> L-Tryptophan + D-Glyceraldehyde 3-phosphate + H2O (R02722, EC 4.2.1.20). Catalysed by tryptophan synthase alpha chain: trpA (KZP23_12590); tryptophan synthase beta chain: trpB (KZP23_12585); tryptophan synthase beta chain: KZP23_06440.
- 2-Phospho-D-glycerate <=> 3-Phospho-D-glycerate (R01518, EC 5.4.2.12). Catalysed by 2,3-bisphosphoglycerate-independent phosphoglycerate mutase: gpmI (KZP23_05205).

[Modules complete in this genome]
- Threonine biosynthesis, aspartate => homoserine => threonine (M00018)
- Glycine cleavage system (M00621)
